Protein homeostasis > ubiquitin-proteasome system > N-degron pathways > Arg/N-degron pathway > N-terminal modification
Marchantia polymorpha, MapMan bin assignment (MapMan store resource 538)

Identifier: 19.2.1.2.1
Parent bin: Protein homeostasis > ubiquitin-proteasome system > N-degron pathways > Arg/N-degron pathway
Child terms with annotated genes: Protein homeostasis > ubiquitin-proteasome system > N-degron pathways > Arg/N-degron pathway > N-terminal modification > cysteine oxidase (PCO) (1); Protein homeostasis > ubiquitin-proteasome system > N-degron pathways > Arg/N-degron pathway > N-terminal modification > arginyl-tRNA-protein transferase (ATE) (1); Protein homeostasis > ubiquitin-proteasome system > N-degron pathways > Arg/N-degron pathway > N-terminal modification > Nt-glutamine amidase (NTAQ) (1); Protein homeostasis > ubiquitin-proteasome system > N-degron pathways > Arg/N-degron pathway > N-terminal modification > Nt-asparagine amidase (NTAN) (1)

Protein homeostasis > ubiquitin-proteasome system > N-degron pathways > Arg/N-degron pathway > N-terminal modification > cysteine oxidase (PCO) (1):
mapoly0070s0038

Protein homeostasis > ubiquitin-proteasome system > N-degron pathways > Arg/N-degron pathway > N-terminal modification > arginyl-tRNA-protein transferase (ATE) (1):
mapoly0067s0057

Protein homeostasis > ubiquitin-proteasome system > N-degron pathways > Arg/N-degron pathway > N-terminal modification > Nt-glutamine amidase (NTAQ) (1):
- mapoly0062s0037

Protein homeostasis > ubiquitin-proteasome system > N-degron pathways > Arg/N-degron pathway > N-terminal modification > Nt-asparagine amidase (NTAN) (1):
mapoly0087s0073
